L-valine biosynthesis in Streptomyces phyllanthi

Class: Amino-acid biosynthesis. Proteins placed by automatic annotation (unreviewed entries).

Sub-pathway: L-valine from pyruvate
Step 1 of 4: acetolactate synthase (EC 2.2.1.6). Genes: ilvN (FNH04_15695, A0A5N8W1A3), FNH04_15700 (A0A5N8W1B5)
  2 pyruvate + H(+) = (2S)-2-acetolactate + CO2 [RHEA:25249]
Step 2 of 4: ketol-acid reductoisomerase (NADP(+)) (EC 1.1.1.86); ketol-acid reductoisomerase [NAD(P)(+)] (EC 1.1.1.383). Genes: ilvC (FNH04_15690, A0A5N8W1Z8)
  (2R)-2,3-dihydroxy-3-methylbutanoate + NADP(+) = (2S)-2-acetolactate + NADPH + H(+) [RHEA:22068]
  (2R,3R)-2,3-dihydroxy-3-methylpentanoate + NADP(+) = (S)-2-ethyl-2-hydroxy-3-oxobutanoate + NADPH + H(+) [RHEA:13493]
Step 3 of 4: dihydroxy-acid dehydratase (EC 4.2.1.9). Genes: ilvD (FNH04_38205, A0A5N8WDI7)
  (2R,3R)-2,3-dihydroxy-3-methylpentanoate = (S)-3-methyl-2-oxopentanoate + H2O [RHEA:27694]
  (2R)-2,3-dihydroxy-3-methylbutanoate = 3-methyl-2-oxobutanoate + H2O [RHEA:24809]
Step 4 of 4: branched-chain-amino-acid transaminase (EC 2.6.1.42). Genes: FNH04_18600 (A0A5N8W3H0)
  L-leucine + 2-oxoglutarate = 4-methyl-2-oxopentanoate + L-glutamate [RHEA:18321]
  L-isoleucine + 2-oxoglutarate = (S)-3-methyl-2-oxopentanoate + L-glutamate [RHEA:24801]
  L-valine + 2-oxoglutarate = 3-methyl-2-oxobutanoate + L-glutamate [RHEA:24813]

Not placed at a step:
Other members. Genes: FNH04_09120 (A0A5N8W144)
